Pyridoxal 5'-phosphate salvage in Lasius niger

Class: Cofactor metabolism. Proteins placed by automatic annotation (unreviewed entries).

Other members. Genes: RF55_9697 (A0A0J7NDC8)
